Organism: Flavobacterium limnosediminis JC2902. Proteins placed by automatic annotation (unreviewed entries).

Sub-pathway: menaquinol from 1,4-dihydroxy-2-naphthoate
Step 1 of 2: 1,4-dihydroxy-2-naphthoate polyprenyltransferase (EC 2.5.1.74). Genes: menA (FLJC2902T_12340, V6SPN6)
  an all-trans-polyprenyl diphosphate + 1,4-dihydroxy-2-naphthoate + H(+) = a 2-demethylmenaquinol + CO2 + diphosphate [RHEA:26478]
Step 2 of 2: demethylmenaquinone methyltransferase (EC 2.1.1.163). Genes: menG (FLJC2902T_00820, V6SSI8)
  a 2-demethylmenaquinol + S-adenosyl-L-methionine = a menaquinol + S-adenosyl-L-homocysteine + H(+) [RHEA:42640]

Not placed at a step:
Member: 2-succinyl-5-enolpyruvyl-6-hydroxy-3-cyclohexene-1-carboxylic-acid synthase (EC 2.2.1.9). Genes: menD (FLJC2902T_12440, V6SPQ5)
  isochorismate + 2-oxoglutarate + H(+) = 5-enolpyruvoyl-6-hydroxy-2-succinyl-cyclohex-3-ene-1-carboxylate + CO2 [RHEA:25593]
Member: 1,4-dihydroxy-2-naphthoyl-CoA synthase (EC 4.1.3.36). Genes: menB (FLJC2902T_12380, V6SR51)
  2-succinylbenzoyl-CoA + H(+) = 1,4-dihydroxy-2-naphthoyl-CoA + H2O [RHEA:26562]

Pathway: menaquinone biosynthesis (quinol/quinone metabolism) in Flavobacterium limnosediminis JC2902.
